Organism: Actinoplanes regularis. Proteins placed by automatic annotation (unreviewed entries).

Member: aconitate hydratase (EC 4.2.1.3). Genes: SAMN06264365_102365 (A0A238WBN3)
  citrate = D-threo-isocitrate [RHEA:10336]
Member: 3-isopropylmalate dehydratase (EC 4.2.1.33). Genes: leuC (SAMN06264365_101545, A0A238V1S5)
  (2R,3S)-3-isopropylmalate = (2S)-2-isopropylmalate [RHEA:32287]

Pathway: propanoate degradation (organic acid metabolism) in Actinoplanes regularis.
